Organism: Granulibacter bethesdensis CGDNIH1. Proteins placed by automatic annotation (unreviewed entries).

Member: dTDP-4-dehydrorhamnose 3,5-epimerase (EC 5.1.3.13). Genes: GbCGDNIH1_0104 (Q0BW00)
  dTDP-4-dehydro-6-deoxy-alpha-D-glucose = dTDP-4-dehydro-beta-L-rhamnose [RHEA:16969]
Member: dTDP-4-dehydrorhamnose reductase (EC 1.1.1.133). Genes: GbCGDNIH1_0105 (Q0BVZ9)
  dTDP-beta-L-rhamnose + NADP(+) = dTDP-4-dehydro-beta-L-rhamnose + NADPH + H(+) [RHEA:21796]

Pathway: dTDP-L-rhamnose biosynthesis (carbohydrate biosynthesis) in Granulibacter bethesdensis CGDNIH1.
